Organism: Heliomicrobium undosum. Proteins placed by automatic annotation (unreviewed entries).

Sub-pathway: ppGpp from GTP
Step 1 of 2: GTP diphosphokinase (EC 2.7.6.5). Genes: GTO91_14685 (A0A845LDG5)
  GTP + ATP = guanosine 3'-diphosphate 5'-triphosphate + AMP [RHEA:22088]

Not placed at a step:
Other members. Genes: GTO91_04095 (A0A845L2X1), GTO91_14220 (A0A845LD76)

Pathway: ppGpp biosynthesis (purine metabolism) in Heliomicrobium undosum.
